Organism: Rattus norvegicus (translated from human by orthology)
Modification: phosphorylation

Substrates and sites (the sources may list a subunit or partner of the modifying enzyme):
1. Bad: Ser97 [PhosphoSite]; Ser113 [SIGNOR; PMID 16403219]; Ser113 [HPRD, KEA, PhosphoSite, REACH, RLIMS-P, SIGNOR, Sparser, phosphoELM; PMID 16403219, 10521512, 10837486, 10880354, 12897128, 15037618, 15226424, 15972258, 9381178, 21099329, 26643319]; Ser137 [SIGNOR; PMID 16403219]; Ser137 [HPRD, KEA, PhosphoSite, SIGNOR, phosphoELM; PMID 18669648, 19664994, 9381178, 9651683, 11020382, 11577096, 15037618, 16044149, 16403219]; Ser156 [SIGNOR; PMID 16403219]; Ser156 [HPRD, KEA, PhosphoSite, RLIMS-P, SIGNOR, Sparser, phosphoELM; PMID 10837486, 10949026, 18669648, 18707149, 20166139, 16403219, 25491234]; Ser171 [PhosphoSite]; Thr174 [PhosphoSite]
2. Cxcr4: Ser341 [REACH, SIGNOR; PMID 26075720]
3. Irs1: Ser1100 [PhosphoSite, REACH; PMID 32576196]
4. Myc: Ser293 [PhosphoSite]
5. Notch1: Ser2152 [PhosphoSite]
6. Psmd2: Ser361 [PhosphoSite, SIGNOR; PMID 31843888]
7. Stat5b: Ser730 [PhosphoSite]

Enzyme: Pim3
Protein name: Serine/threonine-protein kinase pim-3